# Purine metabolism - Pseudomonas vesperimontis
KEGG pathway pvq00230
Organism: Pseudomonas vesperimontis (Prokaryotes > Bacteria > other Gammaproteobacteria > Pseudomonas)
Derived from the reference map by orthology, which does not show that the pathway is active here.
Only part of this genome's gene assignments is listed here.
Class: Metabolism > Nucleotide metabolism

De novo purine biosynthesis, PRPP + glutamine => IMP (module M00048, complete in this genome)
Step 1: 5-Phospho-alpha-D-ribose 1-diphosphate + L-Glutamine => 5-Phosphoribosylamine. 5-Phosphoribosylamine + Diphosphate + L-Glutamate <=> L-Glutamine + 5-Phospho-alpha-D-ribose 1-diphosphate + H2O (R01072, EC 2.4.2.14). Catalysed by amidophosphoribosyltransferase: purF (WOB24_06650).
Step 2: 5-Phosphoribosylamine => 5'-Phosphoribosylglycinamide. Reaction R04144.
Step 3: 5'-Phosphoribosylglycinamide => 5'-Phosphoribosyl-N-formylglycinamide. Reaction R04325 or R06974.
Step 4: 5'-Phosphoribosyl-N-formylglycinamide => 2-(Formamido)-N1-(5'-phosphoribosyl)acetamidine. ATP + 5'-Phosphoribosyl-N-formylglycinamide + L-Glutamine + H2O <=> ADP + Orthophosphate + 2-(Formamido)-N1-(5'-phosphoribosyl)acetamidine + L-Glutamate (R04463, EC 6.3.5.3). Catalysed by phosphoribosylformylglycinamidine synthase: purL (WOB24_13360).
Step 5: 2-(Formamido)-N1-(5'-phosphoribosyl)acetamidine => Aminoimidazole ribotide. ATP + 2-(Formamido)-N1-(5'-phosphoribosyl)acetamidine <=> ADP + Orthophosphate + Aminoimidazole ribotide (R04208, EC 6.3.3.1). Catalysed by phosphoribosylformylglycinamidine cyclo-ligase: purM (WOB24_07515).
Step 6: Aminoimidazole ribotide => 5-Carboxyamino-1-(5-phospho-D-ribosyl)imidazole. Reaction R07404.
Step 7: 5-Carboxyamino-1-(5-phospho-D-ribosyl)imidazole <=> 1-(5-Phospho-D-ribosyl)-5-amino-4-imidazolecarboxylate. Reaction R07405.
Step 8: 1-(5-Phospho-D-ribosyl)-5-amino-4-imidazolecarboxylate <=> 1-(5'-Phosphoribosyl)-5-amino-4-(N-succinocarboxamide)-imidazole. Reaction R04591.
Step 9: 1-(5'-Phosphoribosyl)-5-amino-4-(N-succinocarboxamide)-imidazole <=> 1-(5'-Phosphoribosyl)-5-amino-4-imidazolecarboxamide. 1-(5'-Phosphoribosyl)-5-amino-4-(N-succinocarboxamide)-imidazole <=> Fumarate + 1-(5'-Phosphoribosyl)-5-amino-4-imidazolecarboxamide (R04559, EC 4.3.2.2). Catalysed by adenylosuccinate lyase: purB (WOB24_09260).
Step 10: 1-(5'-Phosphoribosyl)-5-amino-4-imidazolecarboxamide => 1-(5'-Phosphoribosyl)-5-formamido-4-imidazolecarboxamide. 10-Formyltetrahydrofolate + 1-(5'-Phosphoribosyl)-5-amino-4-imidazolecarboxamide <=> Tetrahydrofolate + 1-(5'-Phosphoribosyl)-5-formamido-4-imidazolecarboxamide (R04560, EC 2.1.2.3). Catalysed by phosphoribosylaminoimidazolecarboxamide formyltransferase / IMP cyclohydrolase: purH (WOB24_15380).
Step 11: 1-(5'-Phosphoribosyl)-5-formamido-4-imidazolecarboxamide <=> IMP. IMP + H2O <=> 1-(5'-Phosphoribosyl)-5-formamido-4-imidazolecarboxamide (R01127, EC 3.5.4.10). Catalysed by phosphoribosylaminoimidazolecarboxamide formyltransferase / IMP cyclohydrolase: purH.

Further reactions
* IMP => Inosine. IMP + H2O <=> Inosine + Orthophosphate (R01126, EC 3.1.3.5). Catalysed by 5'/3'-nucleotidase: surE (WOB24_12605).
* AMP => Adenosine. AMP + H2O <=> Adenosine + Orthophosphate (R00183, EC 3.1.3.5). Catalysed by 5'/3'-nucleotidase: surE.
* N6-(1,2-Dicarboxyethyl)-AMP => AMP. N6-(1,2-Dicarboxyethyl)-AMP <=> Fumarate + AMP (R01083, EC 4.3.2.2). Catalysed by adenylosuccinate lyase: purB.
* Xanthosine 5'-phosphate => GMP. ATP + Xanthosine 5'-phosphate + Ammonia <=> AMP + Diphosphate + GMP (R01230, EC 6.3.5.2). Catalysed by GMP synthase (glutamine-hydrolysing): guaA (WOB24_13380).
* Xanthosine 5'-phosphate => GMP. ATP + Xanthosine 5'-phosphate + L-Glutamine + H2O <=> AMP + Diphosphate + GMP + L-Glutamate (R01231, EC 6.3.5.2). Catalysed by GMP synthase (glutamine-hydrolysing): guaA.
* GMP => Guanosine. GMP + H2O <=> Guanosine + Orthophosphate (R01227, EC 3.1.3.5). Catalysed by 5'/3'-nucleotidase: surE.
* dAMP <=> Deoxyadenosine. dAMP + H2O <=> Deoxyadenosine + Orthophosphate (R02088, EC 3.1.3.5). Catalysed by 5'/3'-nucleotidase: surE.
* Xanthosine 5'-phosphate => Xanthosine. Xanthosine 5'-phosphate + H2O <=> Xanthosine + Orthophosphate (R02719, EC 3.1.3.5). Catalysed by 5'/3'-nucleotidase: surE.
* Urea => HCO3- + Ammonia. Urea + 2 H2O <=> HCO3- + 2 Ammonia (R13420, EC 3.5.1.5). Catalysed by urease subunit alpha: ureC (WOB24_15455).
* ATP => AMP. ATP + H2O <=> AMP + Diphosphate (R00087, EC 3.6.1.9). Catalysed by nucleoside triphosphate diphosphatase: mazG (WOB24_07495).
* dGMP <=> Deoxyguanosine. dGMP + H2O <=> Deoxyguanosine + Orthophosphate (R01968, EC 3.1.3.5). Catalysed by 5'/3'-nucleotidase: surE.
* N6-Succino-2-amino-2'-deoxyadenylate => dZMP. N6-Succino-2-amino-2'-deoxyadenylate <=> dZMP + Fumarate (R12851, EC 4.3.2.2). Catalysed by adenylosuccinate lyase: purB.
* GTP => GMP. GTP + H2O <=> GMP + Diphosphate (R00426, EC 3.6.1.9). Catalysed by nucleoside triphosphate diphosphatase: mazG.
* GTP => Guanosine 3'-diphosphate 5'-triphosphate. ATP + GTP <=> AMP + Guanosine 3'-diphosphate 5'-triphosphate (R00429, EC 2.7.6.5). Catalysed by GTP pyrophosphokinase: relA (WOB24_11365); GTP diphosphokinase / guanosine-3',5'-bis(diphosphate) 3'-diphosphatase: spoT (WOB24_17095).
* Guanosine 3',5'-bis(diphosphate) <=> GDP. Guanosine 3',5'-bis(diphosphate) + H2O <=> GDP + Diphosphate (R00336, EC 3.1.7.2). Catalysed by GTP diphosphokinase / guanosine-3',5'-bis(diphosphate) 3'-diphosphatase: spoT.
* ITP => IMP. ITP + H2O <=> IMP + Diphosphate (R00720, EC 3.6.1.66, 3.6.1.8). Catalysed by nucleoside triphosphate diphosphatase: mazG.
* ADP-ribose => D-Ribose 5-phosphate. ADP-ribose + H2O <=> AMP + D-Ribose 5-phosphate (R01054, EC 3.6.1.-). Catalysed by ADP compounds hydrolase: nudE (WOB24_16705).
* 3'-AMP => Adenosine. 3'-AMP + H2O <=> Adenosine + Orthophosphate (R01562, EC 3.1.3.6). Catalysed by 5'/3'-nucleotidase: surE.
* Guanosine 3'-phosphate => Guanosine. Guanosine 3'-phosphate + H2O <=> Guanosine + Orthophosphate (R02148, EC 3.1.3.6). Catalysed by 5'/3'-nucleotidase: surE.
* Sulfate => Adenylyl sulfate. ATP + Sulfate <=> Diphosphate + Adenylyl sulfate (R00529, EC 2.7.7.4). Catalysed by sulfate adenylyltransferase subunit 2: cysD (WOB24_14490).

Modules complete in this genome
* De novo purine biosynthesis, PRPP + glutamine => IMP (M00048)
* Adenine ribonucleotide biosynthesis, IMP => ADP,ATP (M00049)
